Protoheme biosynthesis in Streptomyces mexicanus

Class: Porphyrin-containing compound metabolism. Proteins placed by automatic annotation (unreviewed entries).

Member: coproporphyrinogen III oxidase (coproporphyrin-forming) (EC 1.3.3.15). Genes: hemG (H1R13_31875, A0A7X1I5Y9), hemG (H1R13_33490, A0A7X1I8E7)
  coproporphyrinogen III + 3 O2 = coproporphyrin III + 3 H2O2 [RHEA:43436]
Member: coproporphyrin ferrochelatase (EC 4.99.1.9). Genes: cpfC (H1R13_29070, A0A7X1I997)
  Fe-coproporphyrin III + 2 H(+) = coproporphyrin III + Fe(2+) [RHEA:49572]
